Hexose metabolism in Thelohanellus kitauei

Class: Carbohydrate metabolism. Proteins placed by automatic annotation (unreviewed entries).

Member: hexokinase (EC 2.7.1.1); glucokinase (EC 2.7.1.2). Genes: RF11_13906 (A0A0C2I6V9), RF11_12883 (A0A0C2I8A5), RF11_10085 (A0A0C2IY83), RF11_12223 (A0A0C2J168), RF11_15977 (A0A0C2JBE6), RF11_01493 (A0A0C2M539), RF11_15970 (A0A0C2MH88), RF11_14446 (A0A0C2N3Y8), RF11_13415 (A0A0C2N9E8), RF11_09106 (A0A0C2NAI7)
  D-glucose + ATP = D-glucose 6-phosphate + ADP + H(+) [RHEA:17825]
  a D-hexose + ATP = a D-hexose 6-phosphate + ADP + H(+) [RHEA:22740]
  D-fructose + ATP = D-fructose 6-phosphate + ADP + H(+) [RHEA:16125]
